Organism: Utricularia gibba
Source: MapMan bin assignment (PLAZA 5.0)

Genes assigned to this bin (2):
- unitig_22.g6874
- unitig_21.g20820

MapMan bin: Protein biosynthesis > organelle machinery > plastidial ribosome > small ribosomal subunit proteome > component psPSRP3
Identifier: 17.7.2.2.23
Parent bin: Protein biosynthesis > organelle machinery > plastidial ribosome > small ribosomal subunit proteome
